Pathway: Alanine, aspartate and glutamate metabolism - Chlorobaculum tepidum
KEGG pathway cte00250
Organism: Chlorobaculum tepidum (Prokaryotes > Bacteria > Chlorobiota > Chlorobaculum)
Projected from a reference pathway through KEGG orthologs, so not all of it need apply to this organism.
Class: Metabolism > Amino acid metabolism

Reactions
  Succinate semialdehyde => Succinate. Succinate semialdehyde + NAD+ + H2O <=> Succinate + NADH + H+ (R00713, EC 1.2.1.16). Catalysed by succinate-semialdehyde dehydrogenase / glutarate-semialdehyde dehydrogenase: CT1573.
  Succinate semialdehyde => Succinate. Succinate semialdehyde + NADP+ + H2O <=> Succinate + NADPH + H+ (R00714, EC 1.2.1.16, 1.2.1.79). Catalysed by succinate-semialdehyde dehydrogenase / glutarate-semialdehyde dehydrogenase: CT1573.
  L-Glutamate <=> Ammonia + 2-Oxoglutarate. L-Glutamate + NAD+ + H2O <=> 2-Oxoglutarate + Ammonia + NADH + H+ (R00243, EC 1.4.1.3). Catalysed by glutamate dehydrogenase (NAD(P)+): gdhA (CT2023).
  L-Glutamate <=> Ammonia + 2-Oxoglutarate. L-Glutamate + NADP+ + H2O <=> 2-Oxoglutarate + Ammonia + NADPH + H+ (R00248, EC 1.4.1.13, 1.4.1.3). Catalysed by glutamate dehydrogenase (NAD(P)+): gdhA; glutamate synthase (NADPH) large chain: gltB (CT0401); glutamate synthase (NADPH) small chain: CT0282, gltD (CT0402), gltD-1 (CT0473).
  L-Glutamine + 2-Oxoglutarate => L-Glutamate. 2 L-Glutamate + NADP+ <=> L-Glutamine + 2-Oxoglutarate + NADPH + H+ (R00114, EC 1.4.1.13). Catalysed by glutamate synthase (NADPH) large chain: gltB; glutamate synthase (NADPH) small chain: CT0282, gltD, gltD-1.
  L-Glutamate => L-Glutamine. ATP + L-Glutamate + Ammonia <=> ADP + Orthophosphate + L-Glutamine (R00253, EC 6.3.1.2). Catalysed by glutamine synthetase: glnA (CT1411).
  L-Glutamine => Ammonia + L-Glutamate. L-Glutamine + H2O <=> L-Glutamate + Ammonia (R00256, EC 3.5.1.2, 6.3.5.5). Catalysed by carbamoyl-phosphate synthase large subunit: carB1 (CT1672), carB2 (CT1592); carbamoyl-phosphate synthase small subunit: carA (CT0066); phosphoribosylformylglycinamidine synthase subunit PurQ / glutaminase: purQ (CT1338).
  L-Glutamine => Carbamoyl phosphate. 2 ATP + L-Glutamine + HCO3- + H2O <=> 2 ADP + Orthophosphate + L-Glutamate + Carbamoyl phosphate (R00575, EC 6.3.5.5). Catalysed by carbamoyl-phosphate synthase large subunit: carB1, carB2; carbamoyl-phosphate synthase small subunit: carA.
  L-Glutamine => D-Glucosamine 6-phosphate. L-Glutamine + D-Fructose 6-phosphate <=> L-Glutamate + D-Glucosamine 6-phosphate (R00768, EC 2.6.1.16). Catalysed by glutamine---fructose-6-phosphate transaminase (isomerizing): glmS (CT0130).
  L-Glutamine => 5-Phosphoribosylamine. 5-Phosphoribosylamine + Diphosphate + L-Glutamate <=> L-Glutamine + 5-Phospho-alpha-D-ribose 1-diphosphate + H2O (R01072, EC 2.4.2.14). Catalysed by amidophosphoribosyltransferase: purF (CT0313).
  Pyruvate => L-Alanine. L-Alanine + NAD+ + H2O <=> Pyruvate + Ammonia + NADH + H+ (R00396, EC 1.4.1.1). Catalysed by alanine dehydrogenase: CT0650, ald (CT0706).
  L-Aspartate <=> Oxaloacetate. L-Aspartate + 2-Oxoglutarate <=> Oxaloacetate + L-Glutamate (R00355, EC 2.6.1.1). Catalysed by aspartate aminotransferase: CT0966.
  L-Aspartate => Oxaloacetate. L-Aspartate + H2O + Oxygen <=> Oxaloacetate + Ammonia + Hydrogen peroxide (R00357, EC 1.4.3.16). Catalysed by L-aspartate oxidase: nadB (CT0561).
  L-Aspartate => N6-(1,2-Dicarboxyethyl)-AMP. GTP + IMP + L-Aspartate <=> GDP + Orthophosphate + N6-(1,2-Dicarboxyethyl)-AMP (R01135, EC 6.3.4.4). Catalysed by adenylosuccinate synthase: purA (CT2154).
  N6-(1,2-Dicarboxyethyl)-AMP => Fumarate. N6-(1,2-Dicarboxyethyl)-AMP <=> Fumarate + AMP (R01083, EC 4.3.2.2). Catalysed by adenylosuccinate lyase: purB (CT0989).
  L-Aspartate => N-Carbamoyl-L-aspartate. Carbamoyl phosphate + L-Aspartate <=> Orthophosphate + N-Carbamoyl-L-aspartate (R01397, EC 2.1.3.2). Catalysed by aspartate carbamoyltransferase catalytic subunit: pyrB (CT1800).
  L-Aspartate => N-(L-Arginino)succinate. ATP + L-Citrulline + L-Aspartate <=> AMP + Diphosphate + N-(L-Arginino)succinate (R01954, EC 6.3.4.5). Catalysed by argininosuccinate synthase: argG (CT1114).
  N-(L-Arginino)succinate => Fumarate. N-(L-Arginino)succinate <=> Fumarate + L-Arginine (R01086, EC 4.3.2.1). Catalysed by argininosuccinate lyase: argH (CT1055).
